One subsystem of EMBL GEMs Thermanaerothrix daxensis GNS 1, a genome-scale metabolic model of Thermanaerothrix daxensis GNS 1: 7 reactions and 6 genes.
The model file names no subsystems; reactions are grouped by the subsystem or pathway that their identifiers have in BiGG, VMH, KEGG or MetaCyc, so a group may be only a fragment of its pathway.

- L-Alanine + H2O + NAD+ → H+ + NADH + Ammonium + Pyruvate in the cytosol. L-alanine dehydrogenase (EC 1.4.1.1), encoded by WP_054520617.1.
- LL-2,6-Diaminoheptanedioate + 2-Oxoglutarate → L-Glutamate + H+ + H2O + 2,3,4,5-Tetrahydrodipicolinate in the cytosol. LL-diaminopimelate aminotransferase (EC 2.6.1.83), no gene assigned.
- N2-Acetyl-L-ornithine + L-Glutamate ⇌ N-Acetyl-L-glutamate + Ornithine in the cytosol. Ornithine transacetylase (EC 2.3.1.35), encoded by WP_054521619.1.
- ATP + CoA + 4-Hydroxyphenylacetate → AMP + Diphosphate + 4 Hydroxyphenylacetyl CoA C29H42N7O18P3S in the cytosol. Phenylacetate-CoA ligase (hydroxyphenylacetate) (EC 6.2.1.-), encoded by WP_054521222.1.
- ATP + CoA + Indole 3 acetate → AMP + Diphosphate + S-2-(indol-3-yl)acetyl-CoA in the cytosol. Phenylacetate-CoA ligase (indoleacetate), encoded by WP_054521222.1.
- Glyceraldehyde 3-phosphate + L-Glutamine + Alpha-D-Ribose 5-phosphate → L-Glutamate + H+ + 3 H2O + Phosphate + Pyridoxal 5'-phosphate in the cytosol. Pyridoxal-5-phosphate synthase, encoded by WP_054520146.1 and WP_054520147.1.
- L-Glutamate 5-semialdehyde + H2O + NAD+ → L-Glutamate + 2 H+ + NADH in the cytosol. PUTA3 (EC 1.2.1.88), encoded by WP_054521809.1.

Genes: WP_054520617.1, WP_054521619.1, WP_054521222.1, WP_054520146.1, WP_054520147.1, WP_054521809.1

Subsystem: Amino Acid Metabolism